One subsystem of AGORA2 Clostridium baratii str Sullivan, a genome-scale metabolic model of Clostridium baratii str Sullivan, version 2.01: 22 reactions and 16 genes.

reaction | equation | compartment | EC | gene rule | PMID
4-amino-4-deoxychorismate synthase | chorismate + L-glutamine -> 4-amino-4-deoxychorismate + L-glutamate | cytosol | 2.6.1.85 | U729_RS09600 or U729_RS09605 | -
4-aminobenzoate synthase | 4-amino-4-deoxychorismate -> 4-Aminobenzoate + H+ + Pyruvate | cytosol | 4.1.3.38 | U729_RS09610 | -
dihydropteroate synthase | 2-Amino-4-hydroxy-6-hydroxymethyl-7,8-dihydropteridine + 4-Aminobenzoate -> Dihydropteroate + H2O | cytosol | 2.5.1.15 | U729_RS09625 | -
dihydrofolate synthase | ATP + Dihydropteroate + L-glutamate -> ADP + 7,8-Dihydrofolate + H+ + phosphate | cytosol | 6.3.2.12 | U729_RS14325 and U729_RS14325 | -
dihydrofolate reductase | 7,8-Dihydrofolate + NADP+ <-> Folate + NADPH | cytosol | 1.5.1.3 | U729_RS04615 or U729_RS01465 | -
Dihydrofolate Reductase | 7,8-Dihydrofolate + H+ + NADPH <-> NADP+ + 5,6,7,8-Tetrahydrofolate | cytosol | 1.5.1.3 | U729_RS01465 or U729_RS04615 | -
TetrahydrofolateL-glutamate gamma-ligase (ADP-forming) | ATP + L-glutamate + 5,6,7,8-Tetrahydrofolate -> ADP + H+ + phosphate + Tetrahydrofolyl-[Glu](2) | cytosol | 6.3.2.17 | U729_RS14325 and U729_RS14325 | -
Formate-Tetrahydrofolate Ligase | ATP + Formate + 5,6,7,8-Tetrahydrofolate -> 10-Formyltetrahydrofolate + ADP + phosphate | cytosol | 6.3.2.17 | U729_RS06285 | -
Folylpolyglutamate Synthetase (10Fthf) | 10-Formyltetrahydrofolate + ATP + 4 L-glutamate -> 10-formyltetrahydrofolate-[Glu](5) + ADP + 3 H2O + H+ + phosphate | cytosol | 6.3.2.17 | U729_RS14325 and U729_RS14325 | -
Methenyltetrahydrofolate Cyclohydrolase | H2O + 5,10-Methenyltetrahydrofolate <-> 10-Formyltetrahydrofolate + H+ | cytosol | 3.5.4.9 | U729_RS06285 or (U729_RS13055 and U729_RS13055) | -
dihydropteroate synthase | 2-Amino-4-hydroxy-6-hydroxymethyl-7,8-dihydropteridine diphosphate + 4-Aminobenzoate -> Dihydropteroate + Diphosphate | cytosol | 2.5.1.15 | U729_RS09625 | -
alkaline phosphatase (Dihydroneopterin) | 7,8-dihydroneopterin 3-triphosphate(4-) + 3 H2O -> Dihydroneopterin + 2 H+ + 3 phosphate | cytosol | 3.1.3.1 | U729_RS09620 | -
Meso-diaminopimelate D-dehydrogenase | meso-2,6-Diaminoheptanedioate + H2O + NADP+ <-> H+ + L-2-Amino-6-oxopimelate + NADPH + Ammonium | cytosol | 1.4.1.16 | U729_RS07780 | -
Formiminotetrahydrofolate Cyclodeaminase (Ec 4.3.1.4) | 5-Formiminotetrahydrofolate + 2 H+ <-> 5,10-Methenyltetrahydrofolate + Ammonium | cytosol | 3.2.1.18 | U729_RS14105 | -
Methylenetetrahydrofolate Dehydrogenase (NADP) | 5,10-Methylenetetrahydrofolate + NADP+ <-> 5,10-Methenyltetrahydrofolate + NADPH | cytosol | 1.5.1.5 | U729_RS13055 and U729_RS13055 | -
5-Formethyltetrahydrofolate Cyclo-Ligase | 5-formyltetrahydrofolate(2-) + ATP -> ADP + 5,10-Methenyltetrahydrofolate + phosphate | cytosol | 6.3.3.2 | U729_RS07085 | -
2-amino-4-hydroxy-6-hydroxymethyldihydropteridine diphosphokinase | 2-Amino-4-hydroxy-6-hydroxymethyl-7,8-dihydropteridine + ATP -> 2-Amino-4-hydroxy-6-hydroxymethyl-7,8-dihydropteridine diphosphate + AMP + H+ | cytosol | 2.7.6.3 | U729_RS09630 | -
methylenetetrahydrofolate reductase NADPH2 | 5-Methyltetrahydrofolate + NADP+ <-> 2 H+ + 5,10-Methylenetetrahydrofolate + NADPH | cytosol | 1.5.1.20 | U729_RS09450 | -
GTP 7, 8-8, 9-Dihydrolase | GTP + H2O -> Formamidopyrimidine nucleoside triphosphate | cytosol | 3.5.4.16 | U729_RS09615 | -
Formamidopyrimidine Nucleoside Triphosphate 7, 8-8, 9-Dihydrolase | Formamidopyrimidine nucleoside triphosphate + H2O -> 2,5-Diaminopyrimidine nucleoside triphosphate + Formate + H+ | cytosol | 3.5.4.16 | U729_RS09615 | -
GTP 7, 8-8, 9-Dihydrolase | 2,5-Diaminopyrimidine nucleoside triphosphate -> 2,5-Diamino-6-(5-triphosphoryl-3,4-trihydroxy-2-oxopentyl)- amino-4-oxopyrimidine | cytosol | 3.5.4.16 | U729_RS09615 | -
2-Amino-4-Hydroxy-6- (Erythro-1, 2, 3-Trihydroxypropyl) Dihydropteridine Triphosphate 7, 8-8, 9-Dihydrolase | 7,8-dihydroneopterin 3-triphosphate(4-) + H2O -> 2,5-Diamino-6-(5-triphosphoryl-3,4-trihydroxy-2-oxopentyl)- amino-4-oxopyrimidine | cytosol | 3.5.4.16 | U729_RS09615 | -

Subsystem: Folate metabolism